L-methionine biosynthesis via de novo pathway in Sapajus apella

Class: Amino-acid biosynthesis. Proteins placed by automatic annotation (unreviewed entries).

Sub-pathway: L-methionine from L-homocysteine (BhmT route)
Step 1 of 1: betaine--homocysteine S-methyltransferase (EC 2.1.1.5). Genes: BHMT (A0A6J3HTG9)
  L-homocysteine + glycine betaine = N,N-dimethylglycine + L-methionine [RHEA:22336]

Sub-pathway: L-methionine from L-homocysteine (MetH route)
Step 1 of 1: methionine synthase (EC 2.1.1.13). Genes: MTR (A0A6J3ETQ5)
  (6S)-5-methyl-5,6,7,8-tetrahydrofolate + L-homocysteine = (6S)-5,6,7,8-tetrahydrofolate + L-methionine [RHEA:11172]

Not placed at a step:
Other members. Genes: BHMT2 (A0A6J3HTK4)
